Carnitine shuttle (endoplasmic reticular) in Bos taurus
Subsystem of 9913 (GEMsforTrophicLevels), a genome-scale metabolic model of Bos taurus. It holds 131 reactions and 7 genes.

- CoA + O-acetylcarnitine <-> acetyl-CoA + L-carnitine in the endoplasmic reticulum. HMR_2780 (EC 2.3.1.7), encoded by CRAT. PMID 14598172, 2351134, 6361812, 8132483.
- L-carnitine [cytosol] + O-acetylcarnitine [endoplasmic reticulum] <-> L-carnitine [endoplasmic reticulum] + O-acetylcarnitine [cytosol]. HMR_2778, encoded by SLC22A5. PMID 14598172, 18406340, 6361812, 8132483, 1735445, 1988962, 2351134, 2355017, 7892212.
- L-carnitine [cytosol] + malonyl-carnitin [endoplasmic reticulum] <-> L-carnitine [endoplasmic reticulum] + malonyl-carnitin [cytosol]. HMR_2783, encoded by SLC25A20 or SLC25A29. PMID 14598172, 18406340, 6361812, 8132483, 1735445, 1988962, 2351134, 2355017, 7892212.
- CoA + malonyl-carnitin <-> L-carnitine + malonyl-CoA in the endoplasmic reticulum. HMR_2785 (EC 2.3.1.7), encoded by CRAT. PMID 1735445, 1988962, 2355017, 6361812, 7892212.
- dodecanoylcarnitine [endoplasmic reticulum] + L-carnitine [cytosol] <-> dodecanoylcarnitine [cytosol] + L-carnitine [endoplasmic reticulum]. HMR_2787, encoded by SLC22A5.
- CoA + dodecanoylcarnitine <-> lauroyl-CoA + L-carnitine in the endoplasmic reticulum. HMR_2788 (EC 2.3.1.7), encoded by CRAT.
- L-carnitine [cytosol] + tridecanoylcarnitine [endoplasmic reticulum] <-> L-carnitine [endoplasmic reticulum] + tridecanoylcarnitine [cytosol]. HMR_2789, encoded by SLC22A5.
- CoA + tridecanoylcarnitine <-> L-carnitine + tridecanoyl-CoA in the endoplasmic reticulum. HMR_2790 (EC 2.3.1.7), encoded by CRAT.
- L-carnitine [cytosol] + tetradecanoylcarnitine [endoplasmic reticulum] <-> L-carnitine [endoplasmic reticulum] + tetradecanoylcarnitine [cytosol]. HMR_2791, encoded by SLC22A5.
- CoA + tetradecanoylcarnitine <-> L-carnitine + myristoyl-CoA in the endoplasmic reticulum. HMR_2792 (EC 2.3.1.7), encoded by CRAT.
- L-carnitine [cytosol] + tetradecenoylcarnitine(5) [endoplasmic reticulum] <-> L-carnitine [endoplasmic reticulum] + tetradecenoylcarnitine(5) [cytosol]. HMR_2793, encoded by SLC22A5.
- (9E)-tetradecenoyl-CoA + L-carnitine <-> CoA + tetradecenoylcarnitine(5) in the endoplasmic reticulum. HMR_2794 (EC 2.3.1.7), encoded by CRAT.
- L-carnitine [cytosol] + tetradecenoylcarnitine(7) [endoplasmic reticulum] <-> L-carnitine [endoplasmic reticulum] + tetradecenoylcarnitine(7) [cytosol]. HMR_2795, encoded by SLC22A5.
- (7Z)-tetradecenoyl-CoA + L-carnitine <-> CoA + tetradecenoylcarnitine(7) in the endoplasmic reticulum. HMR_2796 (EC 2.3.1.7), encoded by CRAT.
- L-carnitine [cytosol] + tetradecenoylcarnitine(9) [endoplasmic reticulum] <-> L-carnitine [endoplasmic reticulum] + tetradecenoylcarnitine(9) [cytosol]. HMR_2797, encoded by SLC22A5.
- 5-tetradecenoyl-CoA + L-carnitine <-> CoA + tetradecenoylcarnitine(9) in the endoplasmic reticulum. HMR_2798 (EC 2.3.1.7), encoded by CRAT.
- L-carnitine [cytosol] + pentadecanoylcarnitine [endoplasmic reticulum] <-> L-carnitine [endoplasmic reticulum] + pentadecanoylcarnitine [cytosol]. HMR_2799, encoded by SLC22A5.
- CoA + pentadecanoylcarnitine <-> L-carnitine + pentadecanoyl-CoA in the endoplasmic reticulum. HMR_2800 (EC 2.3.1.7), encoded by CRAT.
- L-carnitine [cytosol] + L-palmitoylcarnitine [endoplasmic reticulum] <-> L-carnitine [endoplasmic reticulum] + L-palmitoylcarnitine [cytosol]. HMR_2801, encoded by SLC22A5. PMID 14598172, 18406340, 6361812, 8132483, 1735445, 1988962, 2351134, 2355017, 7892212, 9399886.
- CoA + L-palmitoylcarnitine <-> L-carnitine + palmitoyl-CoA in the endoplasmic reticulum. HMR_2803 (EC 2.3.1.7), encoded by CRAT. PMID 1735445, 1988962, 2355017, 6361812, 7892212, 7711730.
- hexadecenoylcarnitine(9) [endoplasmic reticulum] + L-carnitine [cytosol] <-> hexadecenoylcarnitine(9) [cytosol] + L-carnitine [endoplasmic reticulum]. HMR_2805, encoded by SLC22A5.
- 7-hexadecenoyl-CoA + L-carnitine <-> CoA + hexadecenoylcarnitine(9) in the endoplasmic reticulum. HMR_2806 (EC 2.3.1.7), encoded by CRAT.
- L-carnitine [cytosol] + palmitoleoyl-carnitine [endoplasmic reticulum] <-> L-carnitine [endoplasmic reticulum] + palmitoleoyl-carnitine [cytosol]. HMR_2807, encoded by SLC22A5. PMID 14598172, 18406340, 6361812, 8132483, 1735445, 1988962, 2351134, 2355017, 7892212.
- CoA + palmitoleoyl-carnitine <-> L-carnitine + palmitoleoyl-CoA in the endoplasmic reticulum. HMR_2809 (EC 2.3.1.7), encoded by CRAT. PMID 1735445, 1988962, 2355017, 6361812, 7892212.
- heptadecanoylcarnitine [endoplasmic reticulum] + L-carnitine [cytosol] <-> heptadecanoylcarnitine [cytosol] + L-carnitine [endoplasmic reticulum]. HMR_2811, encoded by SLC22A5.
- CoA + heptadecanoylcarnitine <-> heptadecanoyl-CoA + L-carnitine in the endoplasmic reticulum. HMR_2812 (EC 2.3.1.7), encoded by CRAT.
- heptadecenoylcarnitine(7) [endoplasmic reticulum] + L-carnitine [cytosol] <-> heptadecenoylcarnitine(7) [cytosol] + L-carnitine [endoplasmic reticulum]. HMR_2813, encoded by SLC22A5.
- (10Z)-heptadecenoyl-CoA + L-carnitine <-> CoA + heptadecenoylcarnitine(7) in the endoplasmic reticulum. HMR_2814 (EC 2.3.1.7), encoded by CRAT.
- heptadecenoylcarnitine(8) [endoplasmic reticulum] + L-carnitine [cytosol] <-> heptadecenoylcarnitine(8) [cytosol] + L-carnitine [endoplasmic reticulum]. HMR_2815, encoded by SLC22A5.
- 9-heptadecenoyl-CoA + L-carnitine <-> CoA + heptadecenoylcarnitine(8) in the endoplasmic reticulum. HMR_2816 (EC 2.3.1.7), encoded by CRAT.
- L-carnitine [cytosol] + stearoylcarnitine [endoplasmic reticulum] <-> L-carnitine [endoplasmic reticulum] + stearoylcarnitine [cytosol]. HMR 2817, encoded by SLC22A5.
- CoA + stearoylcarnitine <-> L-carnitine + stearoyl-CoA in the endoplasmic reticulum. Carnitine O-Acetyltransferase (EC 2.3.1.7), encoded by CRAT.
- L-carnitine [cytosol] + octadecenoylcarnitine(5) [endoplasmic reticulum] <-> L-carnitine [endoplasmic reticulum] + octadecenoylcarnitine(5) [cytosol]. HMR 2821, encoded by SLC22A5.
- (13Z)-octadecenoyl-CoA + L-carnitine <-> CoA + octadecenoylcarnitine(5) in the endoplasmic reticulum. HMR_2822 (EC 2.3.1.7), encoded by CRAT.
- L-carnitine [cytosol] + octadecenoylcarnitine(7) [endoplasmic reticulum] <-> L-carnitine [endoplasmic reticulum] + octadecenoylcarnitine(7) [cytosol]. HMR_2823, encoded by SLC22A5.
- CoA + octadecenoylcarnitine(7) <-> cis-vaccenoyl-CoA + L-carnitine in the endoplasmic reticulum. HMR_2824 (EC 2.3.1.7), encoded by CRAT.
- L-carnitine [endoplasmic reticulum] + L-oleoylcarnitine [cytosol] -> L-carnitine [cytosol] + L-oleoylcarnitine [endoplasmic reticulum]. HMR_2825, encoded by SLC22A5. PMID 14598172, 18406340, 6361812, 8132483, 1735445, 1988962, 2351134, 2355017, 7892212.
- L-carnitine [cytosol] + octadecenoylcarnitine(11) [endoplasmic reticulum] <-> L-carnitine [endoplasmic reticulum] + octadecenoylcarnitine(11) [cytosol]. HMR_2831, encoded by SLC22A5.
- CoA + L-oleoylcarnitine <-> L-carnitine + oleoyl-CoA in the endoplasmic reticulum. Carnitine O-Acetyltransferase (EC 2.3.1.7), encoded by CRAT. PMID 1735445, 1988962, 2355017, 6361812, 7892212.
- (9E)-octadecenoylcarnitine [cytosol] + L-carnitine [endoplasmic reticulum] -> (9E)-octadecenoylcarnitine [endoplasmic reticulum] + L-carnitine [cytosol]. HMR_2829, encoded by SLC22A5.
- (9E)-octadecenoylcarnitine + CoA -> (9E)-octadecenoyl-CoA + L-carnitine in the endoplasmic reticulum. HMR_2830 (EC 2.3.1.7), encoded by CRAT.
- (7Z)-octadecenoyl-CoA + L-carnitine <-> CoA + octadecenoylcarnitine(11) in the endoplasmic reticulum. HMR_2832 (EC 2.3.1.7), encoded by CRAT.
- (6Z,9Z)-octadecadienoylcarnitine [cytosol] + L-carnitine [endoplasmic reticulum] -> (6Z,9Z)-octadecadienoylcarnitine [endoplasmic reticulum] + L-carnitine [cytosol]. HMR_2833, encoded by SLC22A5.
- (6Z,9Z)-octadecadienoylcarnitine + CoA -> (6Z,9Z)-octadecadienoyl-CoA + L-carnitine in the endoplasmic reticulum. HMR_2834 (EC 2.3.1.7), encoded by CRAT.
- L-carnitine [cytosol] + nonadecanoylcarnitine [endoplasmic reticulum] <-> L-carnitine [endoplasmic reticulum] + nonadecanoylcarnitine [cytosol]. HMR_2835, encoded by SLC22A5.
- CoA + nonadecanoylcarnitine <-> L-carnitine + nonadecanoyl-CoA in the endoplasmic reticulum. HMR_2836 (EC 2.3.1.7), encoded by CRAT.
- eicosanoylcarnitine [endoplasmic reticulum] + L-carnitine [cytosol] <-> eicosanoylcarnitine [cytosol] + L-carnitine [endoplasmic reticulum]. HMR_2837, encoded by SLC22A5.
- CoA + eicosanoylcarnitine <-> eicosanoyl-CoA + L-carnitine in the endoplasmic reticulum. HMR_2838 (EC 2.3.1.7), encoded by CRAT.
- eicosenoylcarnitine(9) [endoplasmic reticulum] + L-carnitine [cytosol] <-> eicosenoylcarnitine(9) [cytosol] + L-carnitine [endoplasmic reticulum]. HMR_2839, encoded by SLC22A5.
- (11Z)-eicosenoyl-CoA + L-carnitine <-> CoA + eicosenoylcarnitine(9) in the endoplasmic reticulum. HMR_2840 (EC 2.3.1.7), encoded by CRAT.
- eicosenoylcarnitine(11) [endoplasmic reticulum] + L-carnitine [cytosol] <-> eicosenoylcarnitine(11) [cytosol] + L-carnitine [endoplasmic reticulum]. HMR_2841, encoded by SLC22A5.
- 9-eicosenoyl-CoA + L-carnitine <-> CoA + eicosenoylcarnitine(11) in the endoplasmic reticulum. HMR_2842 (EC 2.3.1.7), encoded by CRAT.
- eicosenoylcarnitine(7) [endoplasmic reticulum] + L-carnitine [cytosol] <-> eicosenoylcarnitine(7) [cytosol] + L-carnitine [endoplasmic reticulum]. HMR_2843, encoded by SLC22A5.
- (13Z)-eicosenoyl-CoA + L-carnitine <-> CoA + eicosenoylcarnitine(7) in the endoplasmic reticulum. HMR_2844 (EC 2.3.1.7), encoded by CRAT.
- (8Z,11Z)-eicosadienoylcarnitine [cytosol] + L-carnitine [endoplasmic reticulum] <-> (8Z,11Z)-eicosadienoylcarnitine [endoplasmic reticulum] + L-carnitine [cytosol]. HMR_2845, encoded by SLC22A5.
- (8Z,11Z)-eicosadienoyl-CoA + L-carnitine <-> (8Z,11Z)-eicosadienoylcarnitine + CoA in the endoplasmic reticulum. HMR_2846 (EC 2.3.1.7), encoded by CRAT.
- (5Z,8Z,11Z)-eicosatrienoylcarnitine [cytosol] + L-carnitine [endoplasmic reticulum] <-> (5Z,8Z,11Z)-eicosatrienoylcarnitine [endoplasmic reticulum] + L-carnitine [cytosol]. HMR_2847, encoded by SLC22A5.
- (5Z,8Z,11Z)-eicosatrienoyl-CoA + L-carnitine <-> (5Z,8Z,11Z)-eicosatrienoylcarnitine + CoA in the endoplasmic reticulum. HMR_2848 (EC 2.3.1.7), encoded by CRAT.
- heneicosanoylcarnitine [endoplasmic reticulum] + L-carnitine [cytosol] <-> heneicosanoylcarnitine [cytosol] + L-carnitine [endoplasmic reticulum]. HMR_2849, encoded by SLC22A5.
- CoA + heneicosanoylcarnitine <-> heneicosanoyl-CoA + L-carnitine in the endoplasmic reticulum. HMR_2850 (EC 2.3.1.7), encoded by CRAT.
- docosanoylcarnitine [endoplasmic reticulum] + L-carnitine [cytosol] <-> docosanoylcarnitine [cytosol] + L-carnitine [endoplasmic reticulum]. HMR 2851, encoded by SLC22A5.
- CoA + docosanoylcarnitine <-> docosanoyl-CoA + L-carnitine in the endoplasmic reticulum. Carnitine O-Acetyltransferase (EC 2.3.1.7), encoded by CRAT.
- docosenoylcarnitine [endoplasmic reticulum] + L-carnitine [cytosol] <-> docosenoylcarnitine [cytosol] + L-carnitine [endoplasmic reticulum]. HMR_2853, encoded by SLC22A5.
- (13Z)-docosenoyl-CoA + L-carnitine <-> CoA + docosenoylcarnitine in the endoplasmic reticulum. HMR_2854 (EC 2.3.1.7), encoded by CRAT.
- docosenoylcarnitine(11) [endoplasmic reticulum] + L-carnitine [cytosol] <-> docosenoylcarnitine(11) [cytosol] + L-carnitine [endoplasmic reticulum]. HMR_2855, encoded by SLC22A5.
- (11Z)-docosenoyl-CoA + L-carnitine <-> CoA + docosenoylcarnitine(11) in the endoplasmic reticulum. HMR_2856 (EC 2.3.1.7), encoded by CRAT.
- L-carnitine [cytosol] + octadecatrienoylcarnitine [endoplasmic reticulum] <-> L-carnitine [endoplasmic reticulum] + octadecatrienoylcarnitine [cytosol]. HMR 2857, encoded by SLC22A5.
- CoA + octadecatrienoylcarnitine <-> L-carnitine + linolenoyl-CoA in the endoplasmic reticulum. Carnitine O-Acetyltransferase (EC 2.3.1.7), encoded by CRAT.
- (6Z,9Z,12Z,15Z)-octadecatetraenoylcarnitine [cytosol] + L-carnitine [endoplasmic reticulum] <-> (6Z,9Z,12Z,15Z)-octadecatetraenoylcarnitine [endoplasmic reticulum] + L-carnitine [cytosol]. HMR 2861, encoded by SLC22A5.
- (6Z,9Z,12Z,15Z)-octadecatetraenoyl-CoA + L-carnitine <-> (6Z,9Z,12Z,15Z)-octadecatetraenoylcarnitine + CoA in the endoplasmic reticulum. Carnitine O-Acetyltransferase (EC 2.3.1.7), encoded by CRAT.
- (8Z,11Z,14Z,17Z)-eicosatetraenoylcarnitine [cytosol] + L-carnitine [endoplasmic reticulum] <-> (8Z,11Z,14Z,17Z)-eicosatetraenoylcarnitine [endoplasmic reticulum] + L-carnitine [cytosol]. HMR_2863, encoded by SLC22A5.
- (8Z,11Z,14Z,17Z)-eicosatetraenoyl-CoA + L-carnitine <-> (8Z,11Z,14Z,17Z)-eicosatetraenoylcarnitine + CoA in the endoplasmic reticulum. HMR_2864 (EC 2.3.1.7), encoded by CRAT.
- (5Z,8Z,11Z,14Z,17Z)-eicosapentaenoylcarnitine [cytosol] + L-carnitine [endoplasmic reticulum] <-> (5Z,8Z,11Z,14Z,17Z)-eicosapentaenoylcarnitine [endoplasmic reticulum] + L-carnitine [cytosol]. HMR 2865, encoded by SLC22A5.
- (5Z,8Z,11Z,14Z,17Z)-eicosapentaenoyl-CoA + L-carnitine <-> (5Z,8Z,11Z,14Z,17Z)-eicosapentaenoylcarnitine + CoA in the endoplasmic reticulum. Carnitine O-Acetyltransferase (EC 2.3.1.7), encoded by CRAT.
- (7Z,10Z,13Z,16Z,19Z)-docosapentaenoylcarnitine [cytosol] + L-carnitine [endoplasmic reticulum] <-> (7Z,10Z,13Z,16Z,19Z)-docosapentaenoylcarnitine [endoplasmic reticulum] + L-carnitine [cytosol]. HMR_2867, encoded by SLC22A5.
- (7Z,10Z,13Z,16Z,19Z)-docosapentaenoyl-CoA + L-carnitine <-> (7Z,10Z,13Z,16Z,19Z)-docosapentaenoylcarnitine + CoA in the endoplasmic reticulum. HMR_2868 (EC 2.3.1.7), encoded by CRAT.
- docosahexaenoylcarnitine [endoplasmic reticulum] + L-carnitine [cytosol] <-> docosahexaenoylcarnitine [cytosol] + L-carnitine [endoplasmic reticulum]. HMR_2869, encoded by SLC22A5.
- (4Z,7Z,10Z,13Z,16Z,19Z)-docosahexaenoyl-CoA + L-carnitine <-> CoA + docosahexaenoylcarnitine in the endoplasmic reticulum. HMR_2870 (EC 2.3.1.7), encoded by CRAT.
- (11Z,14Z,17Z)-eicosatrienoylcarnitine [cytosol] + L-carnitine [endoplasmic reticulum] <-> (11Z,14Z,17Z)-eicosatrienoylcarnitine [endoplasmic reticulum] + L-carnitine [cytosol]. HMR_2871, encoded by SLC22A5.
- (11Z,14Z,17Z)-eicosatrienoyl-CoA + L-carnitine <-> (11Z,14Z,17Z)-eicosatrienoylcarnitine + CoA in the endoplasmic reticulum. HMR_2872 (EC 2.3.1.7), encoded by CRAT.
- 13,16,19-docosatrienoylcarnitine [cytosol] + L-carnitine [endoplasmic reticulum] <-> 13,16,19-docosatrienoylcarnitine [endoplasmic reticulum] + L-carnitine [cytosol]. HMR_2873, encoded by SLC22A5.
- 13,16,19-docosatrienoyl-CoA + L-carnitine <-> 13,16,19-docosatrienoylcarnitine + CoA in the endoplasmic reticulum. HMR_2874 (EC 2.3.1.7), encoded by CRAT.
- 10,13,16,19-docosatetraenoylcarnitine [cytosol] + L-carnitine [endoplasmic reticulum] <-> 10,13,16,19-docosatetraenoylcarnitine [endoplasmic reticulum] + L-carnitine [cytosol]. HMR_2875, encoded by SLC22A5.
- 10,13,16,19-docosatetraenoyl-CoA + L-carnitine <-> 10,13,16,19-docosatetraenoylcarnitine + CoA in the endoplasmic reticulum. HMR_2876 (EC 2.3.1.7), encoded by CRAT.
- 12,15,18,21-tetracosatetraenoylcarnitine [cytosol] + L-carnitine [endoplasmic reticulum] <-> 12,15,18,21-tetracosatetraenoylcarnitine [endoplasmic reticulum] + L-carnitine [cytosol]. HMR_2878, encoded by SLC22A5.
- 12,15,18,21-tetracosatetraenoyl-CoA + L-carnitine <-> 12,15,18,21-tetracosatetraenoylcarnitine + CoA in the endoplasmic reticulum. HMR_2879 (EC 2.3.1.7), encoded by CRAT.
- L-carnitine [cytosol] + linoleic-carnitine [endoplasmic reticulum] <-> L-carnitine [endoplasmic reticulum] + linoleic-carnitine [cytosol]. HMR_2880, encoded by SLC22A5.
- CoA + linoleic-carnitine <-> L-carnitine + linoleoyl-CoA in the endoplasmic reticulum. HMR_2882 (EC 2.3.1.7), encoded by CRAT.
- gamma-linolenoylcarnitine [endoplasmic reticulum] + L-carnitine [cytosol] <-> gamma-linolenoylcarnitine [cytosol] + L-carnitine [endoplasmic reticulum]. HMR 2884, encoded by SLC22A5.
- CoA + gamma-linolenoylcarnitine <-> gamma-linolenoyl-CoA + L-carnitine in the endoplasmic reticulum. Carnitine O-Acetyltransferase (EC 2.3.1.7), encoded by CRAT.
- eicosatrienoylcarnitine [endoplasmic reticulum] + L-carnitine [cytosol] <-> eicosatrienoylcarnitine [cytosol] + L-carnitine [endoplasmic reticulum]. HMR 2888, encoded by SLC22A5.
- CoA + eicosatrienoylcarnitine <-> dihomo-gamma-linolenoyl-CoA + L-carnitine in the endoplasmic reticulum. Carnitine O-Acetyltransferase (EC 2.3.1.7), encoded by CRAT.
- arachidonyl-carnitine [endoplasmic reticulum] + L-carnitine [cytosol] <-> arachidonyl-carnitine [cytosol] + L-carnitine [endoplasmic reticulum]. HMR_2892, encoded by SLC22A5.
- arachidonyl-carnitine + CoA <-> arachidonyl-CoA + L-carnitine in the endoplasmic reticulum. HMR_2894 (EC 2.3.1.7), encoded by CRAT.
- L-carnitine [cytosol] + ocosatetraenoylcarnitine [endoplasmic reticulum] <-> L-carnitine [endoplasmic reticulum] + ocosatetraenoylcarnitine [cytosol]. HMR_2896, encoded by SLC22A5.
- (7Z,10Z,13Z,16Z)-docosatetraenoyl-CoA + L-carnitine <-> CoA + ocosatetraenoylcarnitine in the endoplasmic reticulum. HMR_2897 (EC 2.3.1.7), encoded by CRAT.
- (4Z,7Z,10Z,13Z,16Z)-docosapentaenoylcarnitine [cytosol] + L-carnitine [endoplasmic reticulum] <-> (4Z,7Z,10Z,13Z,16Z)-docosapentaenoylcarnitine [endoplasmic reticulum] + L-carnitine [cytosol]. HMR_2898, encoded by SLC22A5.
- (4Z,7Z,10Z,13Z,16Z)-docosapentaenoyl-CoA + L-carnitine <-> (4Z,7Z,10Z,13Z,16Z)-docosapentaenoylcarnitine + CoA in the endoplasmic reticulum. HMR_2899 (EC 2.3.1.7), encoded by CRAT.
- eicosadienoylcarnitine [endoplasmic reticulum] + L-carnitine [cytosol] <-> eicosadienoylcarnitine [cytosol] + L-carnitine [endoplasmic reticulum]. HMR_2900, encoded by SLC22A5.
- (11Z,14Z)-eicosadienoyl-CoA + L-carnitine <-> CoA + eicosadienoylcarnitine in the endoplasmic reticulum. HMR_2901 (EC 2.3.1.7), encoded by CRAT.
- (13Z,16Z)-docosadienoylcarnitine [cytosol] + L-carnitine [endoplasmic reticulum] <-> (13Z,16Z)-docosadienoylcarnitine [endoplasmic reticulum] + L-carnitine [cytosol]. HMR_2902, encoded by SLC22A5.
- (13Z,16Z)-docosadienoyl-CoA + L-carnitine <-> (13Z,16Z)-docosadienoylcarnitine + CoA + H+ in the endoplasmic reticulum. HMR_2903 (EC 2.3.1.7), encoded by CRAT.
- 10,13,16-docosatrienoylcarnitine [cytosol] + L-carnitine [endoplasmic reticulum] <-> 10,13,16-docosatrienoylcarnitine [endoplasmic reticulum] + L-carnitine [cytosol]. HMR_2904, encoded by SLC22A5.
- 10,13,16-docosatrienoyl-CoA + L-carnitine <-> 10,13,16-docosatrienoylcarnitine + CoA in the endoplasmic reticulum. HMR_2905 (EC 2.3.1.7), encoded by CRAT.
- CoA + tricosanoylcarnitine <-> L-carnitine + tricosanoyl-CoA in the cytosol. HMR_2906 (EC 2.3.1.21), encoded by CPT1C or CPT1B or CPT1A.
- L-carnitine [cytosol] + tricosanoylcarnitine [endoplasmic reticulum] <-> L-carnitine [endoplasmic reticulum] + tricosanoylcarnitine [cytosol]. HMR_2907, encoded by SLC22A5.
- CoA + tricosanoylcarnitine <-> L-carnitine + tricosanoyl-CoA in the endoplasmic reticulum. HMR_2908 (EC 2.3.1.7), encoded by CRAT.
- L-carnitine [cytosol] + tetracosanoylcarnitine [endoplasmic reticulum] <-> L-carnitine [endoplasmic reticulum] + tetracosanoylcarnitine [cytosol]. HMR_2910, encoded by SLC22A5.
- CoA + tetracosanoylcarnitine <-> L-carnitine + tetracosanoyl-CoA in the endoplasmic reticulum. HMR_2911 (EC 2.3.1.7), encoded by CRAT.
- (15Z)-tetracosenoylcarnitine [cytosol] + L-carnitine [endoplasmic reticulum] <-> (15Z)-tetracosenoylcarnitine [endoplasmic reticulum] + L-carnitine [cytosol]. HMR_2913, encoded by SLC22A5.
- (15Z)-tetracosenoyl-CoA + L-carnitine <-> (15Z)-tetracosenoylcarnitine + CoA in the endoplasmic reticulum. HMR_2914 (EC 2.3.1.7), encoded by CRAT.
- CoA + tetracosanoylcarnitine <-> L-carnitine + tetracosanoyl-CoA in the cytosol. HMR_2909 (EC 2.3.1.21), encoded by CPT1C or CPT1B or CPT1A.
- (15Z)-tetracosenoyl-CoA + L-carnitine <-> (15Z)-tetracosenoylcarnitine + CoA in the cytosol. HMR_2912 (EC 2.3.1.21), encoded by CPT1C or CPT1B or CPT1A.
- CoA + hexacosanoylcarnitine <-> hexacosanoyl-CoA + L-carnitine in the cytosol. HMR_2915 (EC 2.3.1.21), encoded by CPT1C or CPT1B or CPT1A.
- hexacosanoylcarnitine [endoplasmic reticulum] + L-carnitine [cytosol] <-> hexacosanoylcarnitine [cytosol] + L-carnitine [endoplasmic reticulum]. HMR_2916, encoded by SLC22A5.
- CoA + hexacosanoylcarnitine <-> hexacosanoyl-CoA + L-carnitine in the endoplasmic reticulum. HMR_2917 (EC 2.3.1.7), encoded by CRAT.
- hexacosenoylcarnitine [endoplasmic reticulum] + L-carnitine [cytosol] <-> hexacosenoylcarnitine [cytosol] + L-carnitine [endoplasmic reticulum]. HMR_2919, encoded by SLC22A5.
- CoA + hexacosenoylcarnitine <-> hexacosenoyl-CoA + L-carnitine in the cytosol. HMR_2918 (EC 2.3.1.21), encoded by CPT1C or CPT1B or CPT1A.
- (9Z,12Z,15Z,18Z,21Z)-tetracosapentaenoyl-CoA + L-carnitine <-> (9Z,12Z,15Z,18Z,21Z)-tetracosapentaenoylcarnitine + CoA in the cytosol. HMR_2921 (EC 2.3.1.21), encoded by CPT1C or CPT1B or CPT1A.
- (9Z,12Z,15Z,18Z,21Z)-tetracosapentaenoylcarnitine [cytosol] + L-carnitine [endoplasmic reticulum] <-> (9Z,12Z,15Z,18Z,21Z)-tetracosapentaenoylcarnitine [endoplasmic reticulum] + L-carnitine [cytosol]. HMR_2922, encoded by SLC22A5.
- (9Z,12Z,15Z,18Z,21Z)-tetracosapentaenoyl-CoA + L-carnitine <-> (9Z,12Z,15Z,18Z,21Z)-tetracosapentaenoylcarnitine + CoA in the endoplasmic reticulum. HMR_2923 (EC 2.3.1.7), encoded by CRAT.
- (9Z,12Z,15Z,18Z)-tetracosatetraenoyl-CoA + L-carnitine <-> (9Z,12Z,15Z,18Z)-tetracosatetraenoylcarnitine + CoA in the cytosol. HMR_2924 (EC 2.3.1.21), encoded by CPT1C or CPT1B or CPT1A.
- (9Z,12Z,15Z,18Z)-tetracosatetraenoylcarnitine [cytosol] + L-carnitine [endoplasmic reticulum] <-> (9Z,12Z,15Z,18Z)-tetracosatetraenoylcarnitine [endoplasmic reticulum] + L-carnitine [cytosol]. HMR_2925, encoded by SLC22A5.
- (9Z,12Z,15Z,18Z)-tetracosatetraenoyl-CoA + L-carnitine <-> (9Z,12Z,15Z,18Z)-tetracosatetraenoylcarnitine + CoA in the endoplasmic reticulum. HMR_2926 (EC 2.3.1.7), encoded by CRAT.
- (6Z,9Z,12Z,15Z,18Z)-tetracosapentaenoyl-CoA + L-carnitine <-> (6Z,9Z,12Z,15Z,18Z)-tetracosapentaenoylcarnitine + CoA in the cytosol. HMR_2927 (EC 2.3.1.21), encoded by CPT1C or CPT1B or CPT1A.
- (6Z,9Z,12Z,15Z,18Z)-tetracosapentaenoylcarnitine [cytosol] + L-carnitine [endoplasmic reticulum] <-> (6Z,9Z,12Z,15Z,18Z)-tetracosapentaenoylcarnitine [endoplasmic reticulum] + L-carnitine [cytosol]. HMR_2928, encoded by SLC22A5.
- (6Z,9Z,12Z,15Z,18Z)-tetracosapentaenoyl-CoA + L-carnitine <-> (6Z,9Z,12Z,15Z,18Z)-tetracosapentaenoylcarnitine + CoA in the endoplasmic reticulum. HMR_2929 (EC 2.3.1.7), encoded by CRAT.
- (6Z,9Z,12Z,15Z,18Z,21Z)-tetracosahexaenoyl-CoA + L-carnitine <-> (6Z,9Z,12Z,15Z,18Z,21Z)-tetracosahexaenoylcarnitine + CoA in the cytosol. HMR_2930 (EC 2.3.1.21), encoded by CPT1C or CPT1B or CPT1A.
- (6Z,9Z,12Z,15Z,18Z,21Z)-tetracosahexaenoylcarnitine [cytosol] + L-carnitine [endoplasmic reticulum] <-> (6Z,9Z,12Z,15Z,18Z,21Z)-tetracosahexaenoylcarnitine [endoplasmic reticulum] + L-carnitine [cytosol]. HMR_2931, encoded by SLC22A5.
- (6Z,9Z,12Z,15Z,18Z,21Z)-tetracosahexaenoyl-CoA + L-carnitine <-> (6Z,9Z,12Z,15Z,18Z,21Z)-tetracosahexaenoylcarnitine + CoA in the endoplasmic reticulum. HMR_2932 (EC 2.3.1.7), encoded by CRAT.
- CoA + hexacosenoylcarnitine <-> hexacosenoyl-CoA + L-carnitine in the endoplasmic reticulum. HMR_2920 (EC 2.3.1.7), encoded by CRAT.

Genes: SLC22A5, CRAT, SLC25A20, SLC25A29, CPT1C, CPT1B, CPT1A